Gut microbiome atlas model msp_1262: Primary bile acid biosynthesis
Organism: unclassified Clostridiales 2 (metagenomic species pangenome msp_1262)
4 reactions.
The model file names no subsystems; reactions are grouped by the subsystem or pathway that their identifiers have in BiGG, VMH, KEGG or MetaCyc, so a group may be only a fragment of its pathway.

1. Taurocholate amidohydrolase (rxn02015), EC 3.5.1.24
   H2O + Taurocholate ⇌ Taurine + Cholate  (cytosol)

2. chenodeoxycholoyltaurine amidohydrolase (rxn02796), EC 3.5.1.24, 3.5.1.74
   H2O + Taurochenodeoxycholate ⇌ Taurine + Chenodiol  (cytosol)

3. Glycochenodeoxycholate amidohydrolase (rxn02795), EC 3.5.1.24
   H2O + Glycochenodeoxycholate ⇌ Glycine + Chenodiol  (cytosol)

4. Glycocholate amidohydrolase (rxn04068), EC 3.5.1.24
   H2O + Glycocholate ⇌ Glycine + Cholate  (cytosol)